L-leucine biosynthesis in Tepidicaulis marinus

Class: Amino-acid biosynthesis. Proteins placed by automatic annotation (unreviewed entries).

Sub-pathway: L-leucine from 3-methyl-2-oxobutanoate
Step 1 of 4: 2-isopropylmalate synthase (EC 2.3.3.13). Genes: leuA (M2A_0195, A0A081B6M8)
  3-methyl-2-oxobutanoate + acetyl-CoA + H2O = (2S)-2-isopropylmalate + CoA + H(+) [RHEA:21524]
Step 2 of 4: 3-isopropylmalate dehydratase (EC 4.2.1.33). Genes: leuC (M2A_0770, A0A081B8A3), leuD (M2A_0771, A0A081B8A4)
  (2R,3S)-3-isopropylmalate = (2S)-2-isopropylmalate [RHEA:32287]
Step 3 of 4: 3-isopropylmalate dehydrogenase (EC 1.1.1.85). Genes: leuB (M2A_0772, A0A081B8A5)
  (2R,3S)-3-isopropylmalate + NAD(+) = 4-methyl-2-oxopentanoate + CO2 + NADH [RHEA:32271]
Step 4 of 4: branched-chain-amino-acid transaminase (EC 2.6.1.42). Genes: ilvE (M2A_2464, A0A081BD47)
  L-leucine + 2-oxoglutarate = 4-methyl-2-oxopentanoate + L-glutamate [RHEA:18321]
  L-isoleucine + 2-oxoglutarate = (S)-3-methyl-2-oxopentanoate + L-glutamate [RHEA:24801]
  L-valine + 2-oxoglutarate = 3-methyl-2-oxobutanoate + L-glutamate [RHEA:24813]
